# Aminoacyl-tRNA biosynthesis - Novibacillus thermophilus
KEGG pathway ntr00970
Organism: Novibacillus thermophilus (Prokaryotes > Bacteria > Bacilli > Novibacillus)
Genes are placed on KEGG's reference pathway by orthology. The organism may not use every step.
Class: Genetic Information Processing > Translation

Reactions
L-Tyrosine => L-Tyrosyl-tRNA(Tyr). ATP + L-Tyrosine + tRNA(Tyr) <=> AMP + Diphosphate + L-Tyrosyl-tRNA(Tyr) (R02918, EC 6.1.1.1). Catalysed by tyrosyl-tRNA synthetase: B0W44_10285.
L-Asparaginyl-tRNA(Asn) => L-Aspartyl-tRNA(Asn). L-Asparaginyl-tRNA(Asn) + L-Glutamate + Orthophosphate + ADP <=> L-Aspartyl-tRNA(Asn) + L-Glutamine + ATP + H2O (R04212, EC 6.3.5.6). Catalysed by aspartyl-tRNA(Asn)/glutamyl-tRNA(Gln) amidotransferase subunit A: gatA (B0W44_02080); aspartyl-tRNA(Asn)/glutamyl-tRNA(Gln) amidotransferase subunit B: B0W44_02085; aspartyl-tRNA(Asn)/glutamyl-tRNA(Gln) amidotransferase subunit C: B0W44_02075.
L-Cysteine => L-Cysteinyl-tRNA(Cys). ATP + L-Cysteine + tRNA(Cys) <=> AMP + Diphosphate + L-Cysteinyl-tRNA(Cys) (R03650, EC 6.1.1.16). Catalysed by cysteinyl-tRNA synthetase: B0W44_00570.
L-Glutamate => L-Glutamyl-tRNA(Gln). ATP + L-Glutamate + tRNA(Gln) <=> AMP + Diphosphate + L-Glutamyl-tRNA(Gln) (R03651, EC 6.1.1.24). Catalysed by nondiscriminating glutamyl-tRNA synthetase: B0W44_00560.
Glutaminyl-tRNA => L-Glutamyl-tRNA(Gln). Glutaminyl-tRNA + L-Glutamate + Orthophosphate + ADP <=> L-Glutamyl-tRNA(Gln) + L-Glutamine + ATP + H2O (R03905, EC 6.3.5.7). Catalysed by aspartyl-tRNA(Asn)/glutamyl-tRNA(Gln) amidotransferase subunit A: gatA; aspartyl-tRNA(Asn)/glutamyl-tRNA(Gln) amidotransferase subunit B: B0W44_02085; aspartyl-tRNA(Asn)/glutamyl-tRNA(Gln) amidotransferase subunit C: B0W44_02075.
Glycine => Glycyl-tRNA(Gly). ATP + Glycine + tRNA(Gly) <=> AMP + Diphosphate + Glycyl-tRNA(Gly) (R03654, EC 6.1.1.14). Catalysed by glycyl-tRNA synthetase alpha chain: B0W44_05790; glycyl-tRNA synthetase beta chain: B0W44_05795.
L-Isoleucine => L-Isoleucyl-tRNA(Ile). ATP + L-Isoleucine + tRNA(Ile) <=> AMP + Diphosphate + L-Isoleucyl-tRNA(Ile) (R03656, EC 6.1.1.5). Catalysed by isoleucyl-tRNA synthetase: B0W44_06765.
L-Leucine => L-Leucyl-tRNA. ATP + L-Leucine + tRNA(Leu) <=> AMP + Diphosphate + L-Leucyl-tRNA (R03657, EC 6.1.1.4). Catalysed by leucyl-tRNA synthetase: B0W44_05485.
L-Lysine => L-Lysyl-tRNA. ATP + L-Lysine + tRNA(Lys) <=> AMP + Diphosphate + L-Lysyl-tRNA (R03658, EC 6.1.1.6). Catalysed by lysyl-tRNA synthetase, class II: B0W44_00420.
L-Methionine => L-Methionyl-tRNA. ATP + L-Methionine + tRNA(Met) <=> AMP + Diphosphate + L-Methionyl-tRNA (R03659, EC 6.1.1.10). Catalysed by methionyl-tRNA synthetase: B0W44_00210.
L-Methionyl-tRNA + 10-Formyltetrahydrofolate <=> Tetrahydrofolate + N-Formylmethionyl-tRNA (R03940, EC 2.1.2.9). Catalysed by methionyl-tRNA formyltransferase: B0W44_06935.
L-Phenylalanine => L-Phenylalanyl-tRNA(Phe). ATP + L-Phenylalanine + tRNA(Phe) <=> AMP + Diphosphate + L-Phenylalanyl-tRNA(Phe) (R03660, EC 6.1.1.20). Catalysed by phenylalanyl-tRNA synthetase alpha chain: B0W44_03115; phenylalanyl-tRNA synthetase beta chain: B0W44_03120.
L-Proline => L-Prolyl-tRNA(Pro). ATP + L-Proline + tRNA(Pro) <=> AMP + Diphosphate + L-Prolyl-tRNA(Pro) (R03661, EC 6.1.1.15). Catalysed by prolyl-tRNA synthetase: B0W44_01955.
L-Serine => L-Seryl-tRNA(Ser). ATP + L-Serine + tRNA(Ser) <=> AMP + Diphosphate + L-Seryl-tRNA(Ser) (R03662, EC 6.1.1.11). Catalysed by seryl-tRNA synthetase: B0W44_00070.
L-Threonine => L-Threonyl-tRNA(Thr). ATP + L-Threonine + tRNA(Thr) <=> AMP + Diphosphate + L-Threonyl-tRNA(Thr) (R03663, EC 6.1.1.3). Catalysed by threonyl-tRNA synthetase: B0W44_03030.
L-Tryptophan => L-Tryptophanyl-tRNA(Trp). ATP + L-Tryptophan + tRNA(Trp) <=> AMP + Diphosphate + L-Tryptophanyl-tRNA(Trp) (R03664, EC 6.1.1.2). Catalysed by tryptophanyl-tRNA synthetase: B0W44_05590.
L-Valine => L-Valyl-tRNA(Val). ATP + L-Valine + tRNA(Val) <=> AMP + Diphosphate + L-Valyl-tRNA(Val) (R03665, EC 6.1.1.9). Catalysed by valyl-tRNA synthetase: B0W44_04705.
L-Aspartate => L-Aspartyl-tRNA(Asp). tRNA(Asp) + L-Aspartate + ATP <=> L-Aspartyl-tRNA(Asp) + Diphosphate + AMP (R05577, EC 6.1.1.12). Catalysed by aspartyl-tRNA synthetase: B0W44_05030.
L-Glutamate => L-Glutamyl-tRNA(Glu). tRNA(Glu) + L-Glutamate + ATP <=> L-Glutamyl-tRNA(Glu) + Diphosphate + AMP (R05578, EC 6.1.1.24). Catalysed by nondiscriminating glutamyl-tRNA synthetase: B0W44_00560.
L-Serine => L-Seryl-tRNA(Sec). ATP + L-Serine + tRNA(Sec) <=> AMP + Diphosphate + L-Seryl-tRNA(Sec) (R08218, EC 6.1.1.11). Catalysed by seryl-tRNA synthetase: B0W44_00070.

Other genes on the map
B0W44_03335: tRNA-Ala [K14218]
B0W44_08365: tRNA-Ala [K14218]
B0W44_00920: tRNA-Ala [K14218]
B0W44_04485: tRNA-Arg [K14219]
B0W44_16105: tRNA-Arg [K14219]
B0W44_09325: tRNA-Arg [K14219]
B0W44_00080: tRNA-Arg [K14219]
B0W44_04020: tRNA-Arg [K14219]
B0W44_00935: tRNA-Asn [K14220]
B0W44_01715: tRNA-Asn [K14220]
B0W44_09270: tRNA-Asp [K14221]
B0W44_12060: tRNA-Asp [K14221]
B0W44_09310: tRNA-Cys [K14222]
B0W44_09300: tRNA-Gln [K14223]
B0W44_06385: tRNA-Gln [K14223]
B0W44_09255: tRNA-Glu [K14224]
B0W44_01110: tRNA-Glu [K14224]
B0W44_06345: tRNA-Gly [K14225]
B0W44_01740: tRNA-Gly [K14225]
B0W44_01130: tRNA-Gly [K14225]
B0W44_09305: tRNA-Gly [K14225]
B0W44_09295: tRNA-His [K14226]
B0W44_00915: tRNA-Ile [K14227]
B0W44_09330: tRNA-Leu [K14228]
B0W44_01125: tRNA-Leu [K14228]
B0W44_01730: tRNA-Leu [K14228]
B0W44_09320: tRNA-Leu [K14228]
B0W44_01120: tRNA-Lys [K14229]
B0W44_01725: tRNA-Lys [K14229]
B0W44_06230: tRNA-Lys [K14229]
B0W44_12065: tRNA-Met [K14230]
B0W44_00345: tRNA-Met [K14230]
B0W44_00350: tRNA-Met [K14230]
B0W44_09265: tRNA-Met [K14230]
B0W44_09275: tRNA-Phe [K14231]
B0W44_09335: tRNA-Pro [K14232]
B0W44_13770: tRNA-Pro [K14232]
B0W44_01735: tRNA-Pro [K14232]
B0W44_00075: tRNA-Ser [K14233]
B0W44_00095: tRNA-Ser [K14233]
B0W44_09250: tRNA-Ser [K14233]
B0W44_09280: tRNA-Thr [K14234]
B0W44_16040: tRNA-Thr [K14234]
B0W44_00940: tRNA-Thr [K14234]
B0W44_09290: tRNA-Trp [K14235]
B0W44_09285: tRNA-Tyr [K14236]
B0W44_01115: tRNA-Val [K14237]
B0W44_12070: tRNA-Val [K14237]
B0W44_09260: tRNA-Val [K14237]
